# External stimuli response > pathogen > defense mechanisms > systemic acquired resistance (SAR) > pipecolic acid metabolism > cyclodeaminase (SARD4)

Organism: Cucumis sativus L.
Source: MapMan bin assignment (PLAZA 5.0)

Genes assigned to this bin (1):
- CsaV3_3G017540

Identifier: 26.9.3.1.5.2
Parent bin: External stimuli response > pathogen > defense mechanisms > systemic acquired resistance (SAR) > pipecolic acid metabolism
